Pathway: Citrate cycle (TCA cycle) - Haematobacter massiliensis
KEGG pathway hml00020
Organism: Haematobacter massiliensis (Prokaryotes > Bacteria > Alphaproteobacteria > Haematobacter)
Derived from the reference map by orthology, which does not show that the pathway is active here.
Class: Metabolism > Carbohydrate metabolism

Citrate cycle (TCA cycle, Krebs cycle) (module M00009, complete in this genome):
1) Acetyl-CoA + Oxaloacetate <=> Citrate. Citrate + CoA <=> Acetyl-CoA + H2O + Oxaloacetate (R00351, EC 2.3.3.1). Catalysed by citrate synthase: gltA (HmaOT1_06015).
2) Citrate <=> Isocitrate. Citrate <=> cis-Aconitate + H2O (R01325, EC 4.2.1.3). Catalysed by aconitate hydratase: acnA (HmaOT1_07685). Then: Isocitrate <=> cis-Aconitate + H2O (R01900, EC 4.2.1.3). Catalysed by aconitate hydratase: acnA. Alternatively: Citrate <=> Isocitrate (R01324, EC 4.2.1.3). Catalysed by aconitate hydratase: acnA.
3) Isocitrate => 2-Oxoglutarate. Isocitrate + NADP+ <=> Oxalosuccinate + NADPH + H+ (R01899, EC 1.1.1.42). Catalysed by isocitrate dehydrogenase: HmaOT1_08455. Then: Oxalosuccinate <=> 2-Oxoglutarate + CO2 (R00268, EC 1.1.1.42). Catalysed by isocitrate dehydrogenase: HmaOT1_08455. Alternatively: Isocitrate + NADP+ <=> 2-Oxoglutarate + CO2 + NADPH + H+ (R00267, EC 1.1.1.42). Catalysed by isocitrate dehydrogenase: HmaOT1_08455.
4) 2-Oxoglutarate + Enzyme N6-(lipoyl)lysine => [Dihydrolipoyllysine-residue succinyltransferase] S-succinyldihydrolipoyllysine. 2-Oxoglutarate + Thiamin diphosphate <=> 3-Carboxy-1-hydroxypropyl-ThPP + CO2 (R00621, EC 1.2.4.2). Catalysed by 2-oxoglutarate dehydrogenase E1 component: HmaOT1_03930. Then: 3-Carboxy-1-hydroxypropyl-ThPP + Enzyme N6-(lipoyl)lysine <=> [Dihydrolipoyllysine-residue succinyltransferase] S-succinyldihydrolipoyllysine + Thiamin diphosphate (R03316, EC 1.2.4.2). Catalysed by 2-oxoglutarate dehydrogenase E1 component: HmaOT1_03930. Alternatively: 2-Oxoglutarate + Enzyme N6-(lipoyl)lysine <=> [Dihydrolipoyllysine-residue succinyltransferase] S-succinyldihydrolipoyllysine + CO2 (R01700, EC 1.2.4.2). Catalysed by 2-oxoglutarate dehydrogenase E1 component: HmaOT1_03930.
5) [Dihydrolipoyllysine-residue succinyltransferase] S-succinyldihydrolipoyllysine <=> Succinyl-CoA + Enzyme N6-(dihydrolipoyl)lysine. Succinyl-CoA + Enzyme N6-(dihydrolipoyl)lysine <=> CoA + [Dihydrolipoyllysine-residue succinyltransferase] S-succinyldihydrolipoyllysine (R02570, EC 2.3.1.61). Catalysed by 2-oxoglutarate dehydrogenase E2 component (dihydrolipoamide succinyltransferase): odhB (HmaOT1_03925).
6) Enzyme N6-(dihydrolipoyl)lysine <=> Enzyme N6-(lipoyl)lysine. Enzyme N6-(dihydrolipoyl)lysine + NAD+ <=> Enzyme N6-(lipoyl)lysine + NADH + H+ (R07618, EC 1.8.1.4). Catalysed by dihydrolipoyl dehydrogenase: lpdA (HmaOT1_06810), lpdA (HmaOT1_03910), lpdA (HmaOT1_02910).
7) Succinyl-CoA <=> Succinate. ATP + Succinate + CoA <=> ADP + Orthophosphate + Succinyl-CoA (R00405, EC 6.2.1.5). Catalysed by succinyl-CoA synthetase alpha subunit: sucD (HmaOT1_03940); succinyl-CoA synthetase beta subunit: HmaOT1_03945. Alternatively: Succinyl-CoA + Acetate <=> Acetyl-CoA + Succinate (R10343, EC 2.8.3.18). Catalysed by succinyl-CoA:acetate CoA-transferase: HmaOT1_17875.
8) Succinate <=> Fumarate. Quinone + Succinate <=> Hydroquinone + Fumarate (R02164, EC 1.3.5.1). Catalysed by succinate dehydrogenase flavoprotein subunit: HmaOT1_03980; succinate dehydrogenase iron-sulfur subunit: HmaOT1_03990; succinate dehydrogenase cytochrome b subunit: sdhC (HmaOT1_03970); succinate dehydrogenase membrane anchor subunit: sdhD (HmaOT1_03975).
9) Fumarate <=> (S)-Malate. (S)-Malate <=> Fumarate + H2O (R01082, EC 4.2.1.2). Catalysed by fumarate hydratase, class II: fumC (HmaOT1_07650).
10) (S)-Malate <=> Oxaloacetate. (S)-Malate + NAD+ <=> Oxaloacetate + NADH + H+ (R00342, EC 1.1.1.37). Catalysed by malate dehydrogenase: mdh (HmaOT1_03950).

Pyruvate oxidation, pyruvate => acetyl-CoA (module M00307, complete in this genome):
1) Pyruvate + Thiamin diphosphate => 2-(alpha-Hydroxyethyl)thiamine diphosphate. Pyruvate + Thiamin diphosphate <=> 2-(alpha-Hydroxyethyl)thiamine diphosphate + CO2 (R00014, EC 1.2.4.1). Catalysed by pyruvate dehydrogenase E1 component subunit alpha: pdhA (HmaOT1_09660); pyruvate dehydrogenase E1 component subunit beta: HmaOT1_09665.
2) 2-(alpha-Hydroxyethyl)thiamine diphosphate + Enzyme N6-(lipoyl)lysine <=> [Dihydrolipoyllysine-residue acetyltransferase] S-acetyldihydrolipoyllysine + Thiamin diphosphate (R03270, EC 1.2.4.1). Catalysed by pyruvate dehydrogenase E1 component subunit alpha: pdhA; pyruvate dehydrogenase E1 component subunit beta: HmaOT1_09665.
3) [Dihydrolipoyllysine-residue acetyltransferase] S-acetyldihydrolipoyllysine <=> Acetyl-CoA + Enzyme N6-(dihydrolipoyl)lysine. Acetyl-CoA + Enzyme N6-(dihydrolipoyl)lysine <=> CoA + [Dihydrolipoyllysine-residue acetyltransferase] S-acetyldihydrolipoyllysine (R02569, EC 2.3.1.12). Catalysed by pyruvate dehydrogenase E2 component (dihydrolipoyllysine-residue acetyltransferase): HmaOT1_09670.
Alternative to steps 1-3: Pyruvate => Acetyl-CoA. Pyruvate + CoA + NAD+ <=> Acetyl-CoA + CO2 + NADH + H+ (R00209, EC 1.2.1.104). Catalysed by pyruvate dehydrogenase E1 component subunit alpha: pdhA; pyruvate dehydrogenase E1 component subunit beta: HmaOT1_09665; dihydrolipoyl dehydrogenase: lpdA; pyruvate dehydrogenase E2 component (dihydrolipoyllysine-residue acetyltransferase): HmaOT1_09670.
4) Enzyme N6-(dihydrolipoyl)lysine <=> Enzyme N6-(lipoyl)lysine. Reaction R07618 (lpdA), as in step 6 of module M00009.

Further reactions:
Oxaloacetate => Phosphoenolpyruvate. ATP + Oxaloacetate <=> ADP + Phosphoenolpyruvate + CO2 (R00341, EC 4.1.1.49). Catalysed by phosphoenolpyruvate carboxykinase (ATP): HmaOT1_10955.
Pyruvate => Oxaloacetate. ATP + Pyruvate + HCO3- <=> ADP + Orthophosphate + Oxaloacetate (R00344, EC 6.4.1.1). Catalysed by pyruvate carboxylase: HmaOT1_12390.

Modules complete in this genome:
Citrate cycle, first carbon oxidation, oxaloacetate => 2-oxoglutarate (M00010)
Citrate cycle, second carbon oxidation, 2-oxoglutarate => oxaloacetate (M00011)
Gluconeogenesis, oxaloacetate => fructose-6P (M00003)
Citrate cycle (TCA cycle, Krebs cycle) (M00009)
Pyruvate oxidation, pyruvate => acetyl-CoA (M00307)
